Organism: Monilinia vaccinii-corymbosi. Proteins placed by automatic annotation (unreviewed entries).

Sub-pathway: sulfite from sulfate
Step 1 of 3: sulfate adenylyltransferase (EC 2.7.7.4); adenylyl-sulfate kinase (EC 2.7.1.25). Genes: MET3 (DSL72_000391, A0A8A3NZ61)
  sulfate + ATP + H(+) = adenosine 5'-phosphosulfate + diphosphate [RHEA:18133]
  adenosine 5'-phosphosulfate + ATP = 3'-phosphoadenylyl sulfate + ADP + H(+) [RHEA:24152]
Step 2 of 3: adenylyl-sulfate kinase (EC 2.7.1.25). Genes: DSL72_003062 (A0A8A3NYS3)
  adenosine 5'-phosphosulfate + ATP = 3'-phosphoadenylyl sulfate + ADP + H(+) [RHEA:24152]

Pathway: hydrogen sulfide biosynthesis (sulfur metabolism) in Monilinia vaccinii-corymbosi.
